Plant polysaccharide degradation in Paeniclostridium sordellii SSCC32135
Subsystem of AGORA2 Paeniclostridium sordellii SSCC32135, a genome-scale metabolic model of Paeniclostridium sordellii SSCC32135, version 2.01. It holds 3 reactions and 1 gene.
Reactions are grouped by the subsystem they have in other AGORA2 strains.

reaction | equation | compartment | EC | gene rule | PMID
a-galactosidase (melibiose) | H2O + Melibiose → D-Galactose + D-glucose | cytoplasm | 3.2.1.22 | Paeniclostridium_sordellii_SSCC32135__.RAST.CDS.592 | -
a-galactosidase (stachyose) | H2O + Stachyose ⇌ D-Galactose + Raffinose | cytoplasm | 3.2.1.22 | Paeniclostridium_sordellii_SSCC32135__.RAST.CDS.592 | -
Raffinose galactohydrolase | H2O + Raffinose → D-Galactose + Sucrose | cytoplasm | 3.2.1.22 | Paeniclostridium_sordellii_SSCC32135__.RAST.CDS.592 | -